Organism: Lotus japonicus
Source: MapMan bin assignment (MapMan store resource 543)

Genes assigned to this bin (1):
- lotjagi6g1v0047500

MapMan bin: Protein translocation > chloroplast > inner envelope TIC translocation system > co-chaperone (Tic40)
Identifier: 23.1.3.3
Parent bin: Protein translocation > chloroplast > inner envelope TIC translocation system
